Organism: Bos taurus

Inferred computationally, by protein orthology, from the curated human pathway; names of forms and residue numbers follow that pathway's proteins.

Steps:

(1) SARM binds TICAM1:TRAM:TLR4:LY96:LPS:CD14
Inputs: TICAM1:TRAM:TLR4:LY96:LPS:CD14 [endosome membrane] + SARM1 [cytosol]
Outputs: SARM:TICAM1:TRAM:TLR4:LY96:LPS:CD14 [endosome membrane]
Where:
  TICAM1:TRAM:TLR4:LY96:LPS:CD14 = complex of TRAM:TLR4:LY96:LPS:CD14, 2 Ghost homologue of TICAM1
  TRAM:TLR4:LY96:LPS:CD14 = complex of 2 phospho-TICAM2, TLR4:LY96:LPS:CD14
  phospho-TICAM2: with N-myristoylglycine at 2, O-phospho-L-serine at 16
  TLR4:LY96:LPS:CD14 = complex of 2 TLR4:LY96, 2 LPS, 2 GPIN-CD14(20-345)
  TLR4:LY96 = complex of LY96, TLR4
  LPS = lipopolysaccharide
  GPIN-CD14(20-345): with N-asparaginyl-glycosylphosphatidylinositolethanolamine at 345
  SARM:TICAM1:TRAM:TLR4:LY96:LPS:CD14 = complex of TICAM1:TRAM:TLR4:LY96:LPS:CD14, SARM1
PMID: 16964262, 26592460, 19656901

Participating genes (sub-pathways included) (95): A0A3Q1MNG1, A0A3Q1MWF9, A0A3Q1NIT7, AGER, ALPK1, APP, ATF1, BIRC2, BIRC3, CASP8, CD14, CHUK, CREB1, DUSP3, DUSP4, DUSP6, DUSP7, E1BKA8, F1N177, FADD, FOS, HMGB1, IKBIP, IKBKB, IKBKE, IKBKG, IRAK1, IRAK2, IRF3, JUN, LRRC14, LY96, MAP2K4, MAP2K6, MAP3K7, MAP3K8, MAPK1, MAPK11, MAPK14, MAPK3, MAPK7, MAPK8, MAPK9, MAPKAPK2, MAPKAPK3, N4BP1, NFKB1, NFKB2, NFKBIA, NFKBIB, NKIRAS1, NKIRAS2, NLRC5, NLRX1, NOD2, OPTN, PPP2CA, PPP2CB, PPP2R1A, PPP2R1B, PPP2R5D, PTPN11, RELA, RIPK1, RIPK2, RPS27A, RPS6KA1, RPS6KA2, RPS6KA3, RPS6KA5, S100A12, S100B, SARM1, TAB1, TAB2, TAB3, TANK, TBK1, TICAM2, TIFA, TLR4, TNIP2, TRAF2, TRAF3, TRAF6, UBA52, UBB, UBC, UBE2D1, UBE2D2, UBE2D3, UBE2N, UBE2V1, USP14, VRK3

Name of the pathway: MyD88-independent TLR4 cascade
Reactome R-BTA-166166; GO: MyD88-independent toll-like receptor signaling pathway (GO:0002756)

Parent pathway: Toll Like Receptor 4 (TLR4) Cascade
Child pathways:
- TRIF (TICAM1)-mediated TLR4 signaling

PMID: 12539043, 18222170, 18297073, 14556004, 15276183, 12855817